Organism: Kryptolebias marmoratus. Proteins placed by automatic annotation (unreviewed entries).

Sub-pathway: dTMP from thymine
Step 1 of 2: thymidine phosphorylase (EC 2.4.2.4); pyrimidine-nucleoside phosphorylase (EC 2.4.2.2). Genes: ENSKMAG00000019003.1 (A0A3Q3GQN8)
  thymidine + phosphate = 2-deoxy-alpha-D-ribose 1-phosphate + thymine [RHEA:16037]

Pathway: dTMP biosynthesis via salvage pathway (pyrimidine metabolism) in Kryptolebias marmoratus.
